Fe-Mo cofactor biosynthesis in Candidatus Moduliflexus flocculans

Class: Cofactor biosynthesis. Proteins placed by automatic annotation (unreviewed entries).

Other members. Genes: U14_03690 (A0A081BPX3), U14_03692 (A0A081BPX5)
